Cronobacter malonaticus LMG 23826

Carbohydrate-active enzymes of this genome, by CAZy family (locus or protein name [GenBank protein]).
Taxonomy ID: 1159491
Lineage: cellular organisms; Bacteria; Pseudomonadati; Pseudomonadota; Gammaproteobacteria; Enterobacterales; Enterobacteriaceae; Cronobacter; Cronobacter malonaticus
Glycoside Hydrolases (GH) in 64 proteins; GlycosylTransferases (GT) in 49 proteins; Polysaccharide Lyases (PL) in 1 proteins; Carbohydrate Esterases (CE) in 3 proteins; Carbohydrate-Binding Modules (CBM) in 12 proteins

GH1 (7): AFK66_003510 [ALX77409.1]; AFK66_016880 [ALX80003.1]; AFK66_010600 [ALX78836.1]; AFK66_023635 [ALX80734.1]; AFK66_013225 [ALX79288.1]; AFK66_013220 [ALX79287.1]; AFK66_003345 [ALX77367.1]
GH2 (2): AFK66_015275 (LacZ) [ALX79661.1]; AFK66_009665 [ALX78660.1]
GH3 (3): AFK66_006570 [ALX77973.1]; AFK66_011935 [ALX79024.1]; AFK66_011015 [ALX78903.1]
GH4 (3): AFK66_019645 [ALX80537.1]; AFK66_011055 [ALX78911.1]; AFK66_004630 [ALX77645.1]
GH8 (1): AFK66_000895 [ALX76836.1]
GH13 (7): AFK66_013990 [ALX79424.1]; AFK66_000660 (MalS) [ALX80356.1]; AFK66_002860 [ALX77218.1]; AFK66_020165 [ALX80649.1]; AFK66_008660 [ALX78516.1]; AFK66_013985 [ALX79423.1]; AFK66_009930 [ALX78719.1]
GH15 (1): AFK66_015160 [ALX79652.1]
GH18+CBM5 (1): AFK66_016455 [ALX79925.1]
GH19 (1): AFK66_021750 [ALX78130.1]
GH19+CBM73 (1): AFK66_015645 [ALX79769.1]
GH20 (1): AFK66_013730 [ALX79380.1]
GH23 (4): AFK66_016590 [ALX79951.1]; AFK66_008055 [ALX78391.1]; AFK66_020695 (MltC) [ALX77263.1]; AFK66_004480 [ALX77615.1]
GH23+CBM50+CBM50 (1): AFK66_015515 (MltD) [ALX79748.1]
GH24 (3): AFK66_023045 [ALX80037.1]; AFK66_022060 [ALX78349.1]; AFK66_021265 [ALX77789.1]
GH31 (2): AFK66_000190 [ALX80451.1]; AFK66_013070 [ALX79258.1]
GH32 (1): AFK66_017650 [ALX80095.1]
GH36 (1): AFK66_019225 [ALX80621.1]
GH37 (2): AFK66_008075 (TreA) [ALX78395.1]; AFK66_009660 (TreF) [ALX78659.1]
GH42 (1): AFK66_016930 [ALX80013.1]
GH43 (1): AFK66_015980 [ALX79836.1]
GH51 (1): AFK66_010185 [ALX78766.1]
GH53 (1): AFK66_016935 [ALX80014.1]
GH65 (1): AFK66_008695 [ALX78523.1]
GH73 (2): AFK66_000665 [ALX80355.1]; AFK66_012075 (FlgJ) [ALX79052.1]
GH77 (1): AFK66_001320 (MalQ) [ALX76920.1]
GH102 (1): AFK66_003645 (MltA) [ALX77433.1]
GH103 (1): AFK66_003945 [ALX77498.1]
GH105 (1): AFK66_007540 [ALX78221.1]
GH108 (2): AFK66_016465 [ALX79927.1]; AFK66_023265 [ALX80576.1]
GH186 (2): AFK66_012225 (MdoG) [ALX79082.1]; AFK66_009015 (MdoD) [ALX78584.1]
GHnc (2): AFK66_019630 [ALX80540.1]; AFK66_011985 [ALX79034.1]
GT1 (1): AFK66_020775 [ALX77279.1]
GT2 (14): AFK66_000455 [ALX80396.1]; AFK66_009695 [ALX78666.1]; AFK66_006820 [ALX78030.1]; AFK66_021480 [ALX78045.1]; AFK66_000590 [ALX80369.1]; AFK66_000885 (BcsA) [ALX76834.1]; AFK66_000385 [ALX80413.1]; AFK66_016625 [ALX79958.1]; AFK66_012220 [ALX79081.1]; AFK66_006800 [ALX78026.1]; AFK66_022200 [ALX78378.1]; AFK66_023170 [ALX80410.1]; AFK66_021505 [ALX78050.1]; AFK66_021365 [ALX77808.1]
GT4 (7): AFK66_023160 [ALX80408.1]; AFK66_023145 [ALX80405.1]; AFK66_006875 [ALX78041.1]; AFK66_023165 [ALX80409.1]; AFK66_006845 [ALX78035.1]; AFK66_006810 [ALX78028.1]; AFK66_023135 [ALX80403.1]
GT5 (1): AFK66_001270 (GlgA) [ALX76910.1]
GT9 (4): AFK66_000435 [ALX80401.1]; AFK66_000430 [ALX80402.1]; AFK66_023175 [ALX80411.1]; AFK66_023155 [ALX80407.1]
GT14 (1): AFK66_021500 [ALX78049.1]
GT19 (1): AFK66_015665 (LpxB) [ALX79773.1]
GT20 (2): AFK66_007425 [ALX78198.1]; AFK66_020440 (fragment) [ALX76860.1]
GT26 (1): AFK66_018805 [ALX80296.1]
GT28 (1): AFK66_016130 (MurG) [ALX79865.1]
GT30 (1): AFK66_000390 [ALX80412.1]
GT35 (2): AFK66_001275 [ALX76911.1]; AFK66_001315 [ALX76919.1]
GT41 (1): AFK66_007250 [ALX78160.1]
GT51 (4): AFK66_017985 (MtgA) [ALX80160.1]; AFK66_015815 (MrcB) [ALX79803.1]; AFK66_001420 (MrcA) [ALX76940.1]; AFK66_004645 [ALX77648.1]
GT56 (1): AFK66_018815 [ALX80298.1]
GT107+GT107 (1): AFK66_016610 [ALX79955.1]
GT112 (1): AFK66_010945 [ALX78889.1]
GT119 (2): AFK66_013905 [ALX79408.1]; AFK66_016135 [ALX79866.1]
GT120 (1): AFK66_018810 [ALX80297.1]
GT121 (2): AFK66_023140 [ALX80404.1]; AFK66_002715 [ALX77191.1]
PL22 (1): AFK66_003445 [ALX77396.1]
CE8 (1): AFK66_013370 [ALX79316.1]
CE9 (1): AFK66_013760 (NagA) [ALX79386.1]
CE11 (1): AFK66_016100 (LpxC) [ALX79859.1]
CBM34+GH13 (1): AFK66_014850 [ALX79591.1]
CBM48+GH13 (3): AFK66_020160 [ALX80648.1]; AFK66_001260 [ALX76908.1]; AFK66_020170 [ALX80650.1]
CBM50 (4): AFK66_003410 [ALX77380.1]; AFK66_007665 [ALX78246.1]; AFK66_007590 [ALX78231.1]; AFK66_003870 (NlpD) [ALX77480.1]
CBMnc+GH13 (1): AFK66_001255 [ALX76907.1]